MapMan bin: Photosynthesis > photophosphorylation > photosystem I > assembly and maintenance
Species: Quercus lobata
Database: MapMan bin assignment (PLAZA 5.0)
Identifier: 1.1.4.3
Parent bin: Photosynthesis > photophosphorylation > photosystem I
Child terms with annotated genes: Photosynthesis > photophosphorylation > photosystem I > assembly and maintenance > assembly factor (HCF101) (1); Photosynthesis > photophosphorylation > photosystem I > assembly and maintenance > assembly factor (PPD1) (1); Photosynthesis > photophosphorylation > photosystem I > assembly and maintenance > assembly factor (YCF4) (1); Photosynthesis > photophosphorylation > photosystem I > assembly and maintenance > assembly factor (PYG7) (1); Photosynthesis > photophosphorylation > photosystem I > assembly and maintenance > assembly factor (Y3IP1) (1); Photosynthesis > photophosphorylation > photosystem I > assembly and maintenance > assembly factor (PSA2) (3); Photosynthesis > photophosphorylation > photosystem I > assembly and maintenance > assembly factor (PSA3) (1)

Photosynthesis > photophosphorylation > photosystem I > assembly and maintenance > assembly factor (HCF101) (1):
HCF101

Photosynthesis > photophosphorylation > photosystem I > assembly and maintenance > assembly factor (PPD1) (1):
- PPD1 (Photosystem II reaction center PsbP family protein)

Photosynthesis > photophosphorylation > photosystem I > assembly and maintenance > assembly factor (YCF4) (1):
- QL93p1043_0001

Photosynthesis > photophosphorylation > photosystem I > assembly and maintenance > assembly factor (PYG7) (1):
- QL02p034075

Photosynthesis > photophosphorylation > photosystem I > assembly and maintenance > assembly factor (Y3IP1) (1):
- CEST (death domain associated protein)

Photosynthesis > photophosphorylation > photosystem I > assembly and maintenance > assembly factor (PSA2) (3):
- QL08p062509
- LOC115977998 (protein PHOTOSYSTEM I ASSEMBLY 2, chloroplastic-like)
- QL01p010258

Photosynthesis > photophosphorylation > photosystem I > assembly and maintenance > assembly factor (PSA3) (1):
PDE329
